A KEGG organism pathway
Organism: Salpingoeca rosetta (Eukaryotes > Protists > other Opisthokonta > Choanoflagellates)
Genes are placed on KEGG's reference pathway by orthology. The organism may not use every step.

## Genes
- PTSG_09606: phospholipase

This pathway is Neuroactive ligand signaling - Salpingoeca rosetta.
KEGG pathway sre04082
Class: Environmental Information Processing > Signaling molecules and interaction

Neuroactive ligand signaling is a process where receptors and ligands on the cell membrane initiate intracellular signaling pathways. It plays a crucial role in the development of various brain disorders.
